Organism: Talaromyces islandicus. Proteins placed by automatic annotation (unreviewed entries).

Sub-pathway: (R,R)-butane-2,3-diol from pyruvate
Step 2 of 3: acetolactate decarboxylase (EC 4.1.1.5). Genes: PISL3812_08987 (A0A0U1M8I2)
  (2S)-2-acetolactate + H(+) = (R)-acetoin + CO2 [RHEA:21580]

Pathway: (R,R)-butane-2,3-diol biosynthesis (polyol metabolism) in Talaromyces islandicus.
